Iron uptake and transport

Organism: Canis familiaris
Source: Reactome R-CFA-917937; GO: intracellular iron ion homeostasis (GO:0006879)

Inferred computationally, by protein orthology, from the curated human pathway; names of forms and residue numbers follow that pathway's proteins.

Evidence (PubMed): 18259769, 20495089, 19381358

Parent pathway: Transport of small molecules
Child pathways:
- Transferrin endocytosis and recycling

Steps, following the curated links (steps without a link are placed after those that make their inputs):

Reaction 1: CUL1, SKP1, FBXL5 bind
Reaction: CUL1 + A0A8I3P1G9 + FBXL5 => SKP1:CUL1:FBXL5
Takes place in: cytosol
Where:
  SKP1:CUL1:FBXL5 = complex of CUL1, A0A8I3P1G9, FBXL5
Evidence (PubMed): 19762596, 19762597
Leads to: step 2

Reaction 2: NEDD8 binds CUL1 (in SKP1:CUL1:FXBL5)
Reaction: SKP1:CUL1:FBXL5 + NEDD8 => SKP1:FBXL5:CUL1:NEDD8
Takes place in: cytosol
Where:
  SKP1:FBXL5:CUL1:NEDD8 = complex of SKP1:CUL1:FBXL5, NEDD8
Evidence (PubMed): 10597293
Leads to: step 3

Reaction 3: SKP1:FBXL5:CUL1:NEDD8 ubiquitinylates IREB2
Reaction: 3 ubiquitin + IREB2 => Ub-K-IREB2
Takes place in: cytosol
Catalysed by: SKP1:FBXL5:CUL1:NEDD8, ubiquitin-protein transferase activity (EC 6.3.2.19)
Where:
  ubiquitin = any of RPS27A(1-76) homologue A0A8I3NUE4, UBA52(1-76) homologue A0A8I3PFZ3, RPS27A(1-76), UBA52(1-76)
  Ub-K-IREB2: with ubiquitinylated lysine
Evidence (PubMed): 19762596, 19762597

Reaction 4: Reduction of extracellular Fe3+
Reaction: Fe3+ + e- => Fe2+
Takes place in: extracellular region
Catalysed by: CYBRD1:Heme [plasma membrane], oxidoreductase activity, acting on metal ions (EC 1.16)
Where:
  e- = electron
  CYBRD1:Heme = complex of 2 heme, CYBRD1
  heme = ferroheme b(2-)
Evidence (PubMed): 18194661, 16510471
Leads to: step 5

Reaction 5: SLC11A2 cotransports Fe2+, H+ from extracellular region to cytosol
Reaction: Fe2+ [extracellular region] + H+ [extracellular region] => H+ [cytosol] + Fe2+ [cytosol]
Catalysed by: SLC11A2 [plasma membrane], iron ion transmembrane transporter activity
Evidence (PubMed): 10625641
Leads to: step 6
Leads on, in another pathway, to: NRAMP1 transports divalent metal ions across phagosomal membranes of macrophages (in Metal ion SLC transporters)

Reaction 6: Ferroportin mediates iron efflux on macrophages
Reaction: Fe2+ [cytosol] => Fe2+ [extracellular region]
Catalysed by: SLC40A1:CP:6Cu2+ [plasma membrane], iron ion transmembrane transporter activity
Where:
  SLC40A1:CP:6Cu2+ = complex of 6 Cu2+, SLC40A1, CP
Evidence (PubMed): 15692071, 19021540

Reaction 7: SLC40A1:HEPH:6Cu2+ transports Fe2+ from cytosol to extracellular region
Reaction: Fe2+ [cytosol] => Fe2+ [extracellular region]
Catalysed by: SLC40A1:HEPH:6Cu2+ [plasma membrane], ferrous iron transmembrane transporter activity
Where:
  SLC40A1:HEPH:6Cu2+ = complex of SLC40A1, HEPH, 6 Cu2+
Evidence (PubMed): 15692071, 17486601, 19452451
Leads to: step 8

Reaction 8: Oxidation of Fe2+ by hephaestin
Reaction: 4 Fe2+ + 4 H+ + O2 => 4 Fe3+ + 2 H2O
Takes place in: extracellular region
Catalysed by: SLC40A1:HEPH:6Cu2+ [plasma membrane], ferroxidase activity (EC 1.16.3.1)
Evidence (PubMed): 16274220

Reaction 9: Ferritin Complex oxidises 4Fe2+ to Fe(3+)O(OH)
Reaction: 4 H+ + 4 O2 + 4 Fe2+ => 4 Fe(3+)O(OH)
Takes place in: cytosol
Catalysed by: Ferritin Complex, ferroxidase activity (EC 1.16.3.1)
Where:
  Fe(3+)O(OH) = iron(III) oxide-hydroxide(1-)
  Ferritin Complex = complex of 24 FTH1:FTL
  FTH1:FTL = any of Homologues of FTH1, FTL
  Homologues of FTH1 = any of FTH1
Evidence (PubMed): 8695634

Reaction 10: Oxidation of Fe2+ by ceruloplasmin
Reaction: 4 Fe2+ + 4 H+ + O2 => 4 Fe3+ + 2 H2O
Takes place in: extracellular region
Catalysed by: SLC40A1:CP:6Cu2+ [plasma membrane], ferroxidase activity (active unit: CP) (EC 1.16.3.1)
Evidence (PubMed): 2154449

Reaction 11: heme b(in) = heme b(out)
Reaction: ferroheme [cytosol] => heme [extracellular region]
Catalysed by: FLVCR1-1 [plasma membrane], heme transmembrane transporter activity
Where:
  ferroheme = ferroheme b(2-)
Evidence (PubMed): 15369674, 18815190, 24782769
Follows, from another pathway: heme b(in) = heme b(out) (in Heme biosynthesis)
Leads on, in another pathway, to: ALB binds extracellular heme (in Heme biosynthesis)

Reaction 12: ACO1 binds 4Fe-4S
Reaction: 4Fe-4S + ACO1 => ACO1:4Fe-4S
Takes place in: cytosol
Catalysed by: ACO1, iron-sulfur cluster binding
Activated by: Fe2+
Where:
  ACO1:4Fe-4S = complex of 4Fe-4S, ACO1
Evidence (PubMed): 1946430, 16407072, 8041788
Leads on, in another pathway, to: ACO1:4Fe-4S isomerises CIT to ISCIT (in NADPH regeneration)

Reaction 13: SLC46A1 transports hemes from extracellular region to cytosol
Reaction: Hemes [extracellular region] => Hemes [cytosol]
Catalysed by: SLC46A1 [plasma membrane], heme transmembrane transporter activity
Where:
  Hemes = any of heme, FeHM
  FeHM = ferriheme b
Evidence (PubMed): 16143108

Reaction 14: Fe3+ dissociates from SLC22A17:LCN2:2,5DHBA
Reaction: SLC22A17:LCN2:2,5DHBA:Fe3+ [plasma membrane] => Fe3+ [cytosol] + SLC22A17:LCN2:2,5DHBA [plasma membrane]
Catalysed by: SLC22A17 [plasma membrane], transmembrane transporter activity
Where:
  SLC22A17:LCN2:2,5DHBA:Fe3+ = complex of LCN2:2,5DHBA:Fe3+, SLC22A17
  LCN2:2,5DHBA:Fe3+ = complex of LCN2:2,5DHBA, Fe3+
  LCN2:2,5DHBA = complex of LCN2, 2.5DHBA
  2.5DHBA = 2,5-dihydroxybenzoic acid
  SLC22A17:LCN2:2,5DHBA = complex of LCN2:2,5DHBA, SLC22A17
Evidence (PubMed): 16377569, 12453412, 15531878

Reaction 15: CANDI binds CUL1
Reaction: CUL1 + CAND1 => CANDI:CUL1
Takes place in: cytosol
Where:
  CANDI:CUL1 = complex of CUL1, CAND1
Evidence (PubMed): 15537541, 12504026

Reaction 16: FTMT 24mer oxidises 4Fe2+ to 4Fe(3+)O(OH)
Reaction: 4 O2 + 4 H+ + 4 Fe2+ => 4 Fe(3+)O(OH)
Takes place in: mitochondrial matrix
Catalysed by: FTMT 24mer, ferroxidase activity (EC 1.16.3.1)
Where:
  FTMT 24mer = complex of 24 Homologues of FTMT
  Homologues of FTMT = any of FTMT (LOC608550), FTMT (LOC119878918)
Evidence (PubMed): 15201052, 11323407

Reaction 17: LCN2:2,5DHBA binds Fe3+
Reaction: LCN2:2,5DHBA + Fe3+ => LCN2:2,5DHBA:Fe3+
Takes place in: extracellular region
Evidence (PubMed): 12453412, 20550936, 15531878

Reaction 18: HMOX1 dimer, HMOX2 cleave heme
Reaction: ferroheme + 3 O2 + 3 NADPH => CO + 3 H2O + 3 NADP+ + BV + Fe2+
Takes place in: cytosol
Catalysed by: HMOX1 dimer, HMOX2 [endoplasmic reticulum membrane], heme oxygenase (decyclizing) activity (EC 1.14.14.18)
Where:
  CO = carbon monoxide
  BV = biliverdin(2-)
  HMOX1 dimer, HMOX2 = any of HMOX1 dimer, HMOX2
  HMOX1 dimer = complex of 2 HMOX1
Evidence (PubMed): 19556236, 9380736
Follows, from another pathway: heme b(in) = heme b(out) (in Heme biosynthesis)
Leads on, in another pathway, to: BLVRA:Zn2+, BLVRB reduce BV to BIL (in Cytoprotection by HMOX1)

Reaction 19: Export of heme to the blood by ABCG2
Reaction: ferroheme [cytosol] + H2O [cytosol] + ATP [cytosol] => H+ [cytosol] + heme [extracellular region] + Pi [cytosol] + ADP [cytosol]
Catalysed by: ABCG2 tetramer [plasma membrane], ABC-type heme transporter activity (EC 7.6.2.5)
Where:
  ABCG2 tetramer = complex of 4 HC-ABCG2
  HC-ABCG2: with L-cystine (cross-link) at 603
Evidence (PubMed): 24782769, 15001581, 12958161, 14576842, 15044468
Follows, from another pathway: heme b(in) = heme b(out) (in Heme biosynthesis)
Leads on, in another pathway, to: ALB binds extracellular heme (in Heme biosynthesis)

Participating genes (sub-pathways included) (54): A0A8I3MKF8, A0A8I3NUE4, A0A8I3P1G9, A0A8I3PFZ3, ABCG2, ACO1, ATP6AP1, ATP6V0A1, ATP6V0A4, ATP6V0B, ATP6V0C, ATP6V0D1, ATP6V0D2, ATP6V0E1, ATP6V1A, ATP6V1B1, ATP6V1B2, ATP6V1C1, ATP6V1C2, ATP6V1D, ATP6V1E1, ATP6V1E2, ATP6V1F, ATP6V1G1, ATP6V1G3, ATP6V1H, CAND1, CP, CUL1, CYBRD1, FBXL5, FLVCR1, FTH1, FTL, HEPH, HFE, HMOX1, HMOX2, IREB2, LCN2, LOC119876970, LOC119878918, LOC608550, MCOLN1, NEDD8, RPS27A, SLC11A2, SLC40A1, SLC46A1, STEAP3, TCIRG1, TCTN2, TFRC, UBA52